Organism: Dryobates pubescens. Proteins placed by automatic annotation (unreviewed entries).

Other members. Genes: N307_11173 (A0A093FYR3), N307_12224 (A0A093GGF1), N307_02661 (A0A093GKZ6), N307_14930 (A0A093GQI6)

Pathway: protein sumoylation (protein modification) in Dryobates pubescens.
